Cell cycle organisation > DNA replication > preinitiation > MCM replicative DNA helicase complex > associated component BICE1
Schrenkiella parvula, MapMan bin assignment (PLAZA 5.0)

Identifier: 13.2.1.2.8
Parent bin: Cell cycle organisation > DNA replication > preinitiation > MCM replicative DNA helicase complex

Genes assigned to this bin (1):
- Sp6g03640
